Regulon: BGIOSGA023073 targets
Species: Oryza sativa Indica Group
Database: PlantRegMap
Method: promoter scan with the factor's binding motif, no further support

Genes with the motif in their promoter (348):
BGIOSGA028788, BGIOSGA019478, BGIOSGA019791, BGIOSGA017232, BGIOSGA033149, BGIOSGA040115, BGIOSGA021298, BGIOSGA014278, BGIOSGA036184, BGIOSGA009222, BGIOSGA019062, BGIOSGA021064, BGIOSGA001583, BGIOSGA032710, BGIOSGA036210, BGIOSGA037123, BGIOSGA009130, BGIOSGA000816, BGIOSGA023875, BGIOSGA003975, BGIOSGA026531, BGIOSGA030699, BGIOSGA000927, BGIOSGA001166, BGIOSGA007226,
BGIOSGA011293, BGIOSGA000969, BGIOSGA028130, BGIOSGA013528, BGIOSGA012620, BGIOSGA014325, BGIOSGA031992, BGIOSGA016193, BGIOSGA032198, BGIOSGA028823, BGIOSGA000158, BGIOSGA035174, BGIOSGA009856, BGIOSGA003810, BGIOSGA010115, BGIOSGA025112, BGIOSGA020994, BGIOSGA025695, BGIOSGA027333, BGIOSGA026038, BGIOSGA021532, BGIOSGA023728, BGIOSGA034377, BGIOSGA036628, BGIOSGA034328,
BGIOSGA017307, BGIOSGA015333, BGIOSGA001327, BGIOSGA039226, BGIOSGA001252, BGIOSGA025970, BGIOSGA032739, BGIOSGA025230, BGIOSGA025244, BGIOSGA020496, BGIOSGA037900, BGIOSGA024819, BGIOSGA027306, BGIOSGA002128, BGIOSGA025250, BGIOSGA029837, BGIOSGA034642, BGIOSGA009480, BGIOSGA027142, BGIOSGA035413, BGIOSGA038156, BGIOSGA032305, BGIOSGA002697, BGIOSGA034192, BGIOSGA032084,
BGIOSGA021212, BGIOSGA022840, BGIOSGA026986, BGIOSGA027347, BGIOSGA036879, BGIOSGA030858, BGIOSGA010980, BGIOSGA015337, BGIOSGA018596, BGIOSGA032001, BGIOSGA029661, BGIOSGA026166, BGIOSGA020681, BGIOSGA000852, BGIOSGA022905, BGIOSGA031420, BGIOSGA016740, BGIOSGA024858, BGIOSGA024720, BGIOSGA020679, BGIOSGA035310, BGIOSGA024913, BGIOSGA035386, BGIOSGA019792, BGIOSGA007275,
BGIOSGA000921, BGIOSGA029960, BGIOSGA012943, BGIOSGA017540, BGIOSGA004581, BGIOSGA015890, BGIOSGA001508, BGIOSGA009297, BGIOSGA010607, BGIOSGA037832, BGIOSGA039731, BGIOSGA000930, BGIOSGA014345, BGIOSGA005812, BGIOSGA012040, BGIOSGA013147, BGIOSGA033442, BGIOSGA003637, BGIOSGA014127, BGIOSGA024320, BGIOSGA030780, BGIOSGA006958, BGIOSGA020859, BGIOSGA021785, BGIOSGA034330,
BGIOSGA030853, BGIOSGA017544, BGIOSGA029941, BGIOSGA030226, BGIOSGA036127, BGIOSGA000450, BGIOSGA018321, BGIOSGA031028, BGIOSGA022591, BGIOSGA036287, BGIOSGA004393, BGIOSGA003720, BGIOSGA016909, BGIOSGA023716, BGIOSGA032235, BGIOSGA008243, BGIOSGA016834, BGIOSGA040346, BGIOSGA001033, BGIOSGA028409, BGIOSGA017491, BGIOSGA020382, BGIOSGA012093, BGIOSGA031866, BGIOSGA031596,
BGIOSGA014384, BGIOSGA033492, BGIOSGA025990, BGIOSGA038784, BGIOSGA038557, BGIOSGA006038, BGIOSGA005763, BGIOSGA035835, BGIOSGA032360, BGIOSGA037538, BGIOSGA017075, BGIOSGA012380, BGIOSGA025807, BGIOSGA022152, BGIOSGA019590, BGIOSGA009755, BGIOSGA000945, BGIOSGA022150, BGIOSGA006416, BGIOSGA032187, BGIOSGA011721, BGIOSGA009602, BGIOSGA027308, BGIOSGA034479, BGIOSGA006884,
BGIOSGA024933, BGIOSGA027513, BGIOSGA001076, BGIOSGA035504, BGIOSGA026936, BGIOSGA021790, BGIOSGA034486, BGIOSGA024435, BGIOSGA028959, BGIOSGA015863, BGIOSGA001175, BGIOSGA015292, BGIOSGA029293, BGIOSGA018343, BGIOSGA000592, BGIOSGA004309, BGIOSGA034376, BGIOSGA032647, BGIOSGA000790, BGIOSGA010920, BGIOSGA006459, BGIOSGA033237, BGIOSGA026521, BGIOSGA000958, BGIOSGA017887,
BGIOSGA037358, BGIOSGA004501, BGIOSGA029955, BGIOSGA017144, BGIOSGA023953, BGIOSGA017628, BGIOSGA026263, BGIOSGA021914, BGIOSGA000971, BGIOSGA011846, BGIOSGA019884, BGIOSGA010289, BGIOSGA031138, BGIOSGA032499, BGIOSGA027644, BGIOSGA027060, BGIOSGA025491, BGIOSGA003111, BGIOSGA033529, BGIOSGA000656, BGIOSGA029770, BGIOSGA001680, BGIOSGA039284, BGIOSGA020391, BGIOSGA038634,
BGIOSGA014735, BGIOSGA039134, BGIOSGA024538, BGIOSGA025274, BGIOSGA004425, BGIOSGA028893, BGIOSGA018606, BGIOSGA007069, BGIOSGA016129, BGIOSGA013862, BGIOSGA019060, BGIOSGA030246, BGIOSGA009030, BGIOSGA009815, BGIOSGA023630, BGIOSGA008628, BGIOSGA013379, BGIOSGA033675, BGIOSGA010432, BGIOSGA033303, BGIOSGA027517, BGIOSGA040600, BGIOSGA002078, BGIOSGA035852, BGIOSGA023784,
BGIOSGA023562, BGIOSGA040024, BGIOSGA031593, BGIOSGA034492, BGIOSGA004861, BGIOSGA014071, BGIOSGA013584, BGIOSGA030416, BGIOSGA013251, BGIOSGA027926, BGIOSGA024060, BGIOSGA037567, BGIOSGA011820, BGIOSGA019120, BGIOSGA003562, BGIOSGA000757, BGIOSGA038576, BGIOSGA022022, BGIOSGA036131, BGIOSGA033232, BGIOSGA039510, BGIOSGA018873, BGIOSGA026317, BGIOSGA033188, BGIOSGA034120,
BGIOSGA035024, BGIOSGA037058, BGIOSGA004319, BGIOSGA033668, BGIOSGA032660, BGIOSGA003294, BGIOSGA030749, BGIOSGA019799, BGIOSGA000957, BGIOSGA014847, BGIOSGA028461, BGIOSGA008529, BGIOSGA000851, BGIOSGA027478, BGIOSGA033509, BGIOSGA015310, BGIOSGA037323, BGIOSGA004038, BGIOSGA000587, BGIOSGA021960, BGIOSGA030000, BGIOSGA022421, BGIOSGA012921, BGIOSGA016893, BGIOSGA010761,
BGIOSGA033630, BGIOSGA037093, BGIOSGA004643, BGIOSGA017372, BGIOSGA025489, BGIOSGA003042, BGIOSGA013833, BGIOSGA029818, BGIOSGA037931, BGIOSGA027314, BGIOSGA037678, BGIOSGA018048, BGIOSGA005174, BGIOSGA002832, BGIOSGA008832, BGIOSGA020150, BGIOSGA034931, BGIOSGA003284, BGIOSGA029787, BGIOSGA008583, BGIOSGA003758, BGIOSGA019657, BGIOSGA035384, BGIOSGA027578, BGIOSGA003012,
BGIOSGA000104, BGIOSGA031099, BGIOSGA037950, BGIOSGA001128, BGIOSGA006021, BGIOSGA025658, BGIOSGA028827, BGIOSGA010787, BGIOSGA016177, BGIOSGA006518, BGIOSGA014259, BGIOSGA000027, BGIOSGA030059, BGIOSGA028125, BGIOSGA006831, BGIOSGA034679, BGIOSGA001458, BGIOSGA016949, BGIOSGA030058, BGIOSGA009789, BGIOSGA017651, BGIOSGA011516, BGIOSGA020503
